Pathway: Carotenoid biosynthesis - Methylobacterium durans
KEGG pathway mets00906
Organism: Methylobacterium durans (Prokaryotes > Bacteria > Alphaproteobacteria > Methylobacterium)
The steps and any description are KEGG's general ones. This genome's genes are matched to them by orthology.
Class: Metabolism > Metabolism of terpenoids and polyketides

## Lycopene biosynthesis, geranylgeranyl-PP => lycopene (module M00097, complete in this genome)
(1) Geranylgeranyl diphosphate => Prephytoene diphosphate. 2 Geranylgeranyl diphosphate <=> Diphosphate + Prephytoene diphosphate (R02065, EC 2.5.1.32). Catalysed by 15-cis-phytoene synthase: DK389_29280, DK389_00985.
(2) Prephytoene diphosphate => 15-cis-Phytoene. Prephytoene diphosphate <=> Diphosphate + 15-cis-Phytoene (R04218, EC 2.5.1.32). Catalysed by 15-cis-phytoene synthase: DK389_29280, DK389_00985.
(3) 15-cis-Phytoene => 15,9'-dicis-Phytofluene. Reaction R09653. No gene is listed for this step.
(4) 15,9'-dicis-Phytofluene => 9,15,9'-tricis-zeta-Carotene. Reaction R09654. No gene is listed for this step.
(5) 9,15,9'-tricis-zeta-Carotene => 9,9'-dicis-zeta-Carotene. Reaction R09655. No gene is listed for this step.
(6) 9,9'-dicis-zeta-Carotene => 7,9,9'-tricis-Neurosporene. Reaction R09656. No gene is listed for this step.
(7) 7,9,9'-tricis-Neurosporene => 7,9,7',9'-tetracis-Lycopene. Reaction R09658. No gene is listed for this step.
(8) 7,9,7',9'-tetracis-Lycopene => Lycopene. Reaction R07512. No gene is listed for this step.
(9) From the product of step 2: 15-cis-Phytoene => all-trans-Phytofluene. 15-cis-Phytoene + Acceptor <=> all-trans-Phytofluene + Reduced acceptor (R09692, EC 1.3.99.28, 1.3.99.29, 1.3.99.31). Catalysed by phytoene desaturase: DK389_00990.
(10) all-trans-Phytofluene => all-trans-zeta-Carotene. all-trans-Phytofluene + Acceptor <=> all-trans-zeta-Carotene + Reduced acceptor (R04787, EC 1.3.99.28, 1.3.99.29, 1.3.99.31). Catalysed by phytoene desaturase: DK389_00990.
(11) all-trans-zeta-Carotene => all-trans-Neurosporene. all-trans-zeta-Carotene + Reduced acceptor + Oxygen <=> all-trans-Neurosporene + 2 H2O + Acceptor (R04798, EC 1.3.99.26, 1.3.99.28, 1.3.99.31). Catalysed by phytoene desaturase: DK389_00990.
(12) all-trans-Neurosporene => Lycopene. all-trans-Neurosporene + Reduced acceptor + Oxygen <=> Lycopene + Acceptor + 2 H2O (R04800, EC 1.3.99.26, 1.3.99.31). Catalysed by phytoene desaturase: DK389_00990.

## Spirilloxanthin biosynthesis, bacteria, lycopene => spirilloxanthin (module M01039, complete in this genome)
(1) Lycopene => 1-Hydroxy-1,2-dihydrolycopene. Lycopene + H2O <=> 1-Hydroxy-1,2-dihydrolycopene (R07519, EC 4.2.1.131). Catalysed by carotenoid 1,2-hydratase: DK389_31460.
(2) 1-Hydroxy-1,2-dihydrolycopene => 3,4-Dehydrorhodopin. 1-Hydroxy-1,2-dihydrolycopene + Acceptor <=> 3,4-Dehydrorhodopin + Reduced acceptor (R07520, EC 1.3.99.27). Catalysed by 1-hydroxycarotenoid 3,4-desaturase: DK389_31455.
(3) 3,4-Dehydrorhodopin => Anhydrorhodovibrin. 3,4-Dehydrorhodopin + S-Adenosyl-L-methionine <=> Anhydrorhodovibrin + S-Adenosyl-L-homocysteine (R07521, EC 2.1.1.210). Catalysed by demethylspheroidene O-methyltransferase: DK389_31445.
(4) Anhydrorhodovibrin => Rhodovibrin. Anhydrorhodovibrin + H2O <=> Rhodovibrin (R07522, EC 4.2.1.131). Catalysed by carotenoid 1,2-hydratase: DK389_31460.
(5) Rhodovibrin <=> Hydroxyspirilloxanthin (R07523, EC 1.3.99.27). Catalysed by 1-hydroxycarotenoid 3,4-desaturase: DK389_31455.
(6) Hydroxyspirilloxanthin => Spirilloxanthin. Hydroxyspirilloxanthin + S-Adenosyl-L-methionine <=> Spirilloxanthin + S-Adenosyl-L-homocysteine (R07524, EC 2.1.1.210). Catalysed by demethylspheroidene O-methyltransferase: DK389_31445.

## Further reactions
gamma-Carotene => 1'-Hydroxy-gamma-carotene. gamma-Carotene + H2O <=> 1'-Hydroxy-gamma-carotene (R07516, EC 4.2.1.131). Catalysed by carotenoid 1,2-hydratase: DK389_31460.
1'-Hydroxy-1',2'-dihydro-beta,psi-caroten-4'-one => Thiothece-474. 1'-Hydroxy-1',2'-dihydro-beta,psi-caroten-4'-one + S-Adenosyl-L-methionine <=> Thiothece-474 + S-Adenosyl-L-homocysteine (R12753, EC 2.1.1.210). Catalysed by demethylspheroidene O-methyltransferase: DK389_31445.
Prephytoene diphosphate => 15-cis-Phytoene. Prephytoene diphosphate <=> all-trans-Phytoene + Diphosphate (R07270, EC 2.5.1.32). Catalysed by 15-cis-phytoene synthase: DK389_29280, DK389_00985.
all-trans-Neurosporene => Chloroxanthin. all-trans-Neurosporene + H2O <=> Chloroxanthin (R07532, EC 4.2.1.131). Catalysed by carotenoid 1,2-hydratase: DK389_31460.
Chloroxanthin => 3,4-Dihydrospheroidene. Chloroxanthin + S-Adenosyl-L-methionine <=> 3,4-Dihydrospheroidene + S-Adenosyl-L-homocysteine (R07533, EC 2.1.1.210). Catalysed by demethylspheroidene O-methyltransferase: DK389_31445.
Chloroxanthin <=> Demethylspheroidene (R07534, EC 1.3.99.27). Catalysed by 1-hydroxycarotenoid 3,4-desaturase: DK389_31455.
Demethylspheroidene => Spheroidene. Demethylspheroidene + S-Adenosyl-L-methionine <=> Spheroidene + S-Adenosyl-L-homocysteine (R07535, EC 2.1.1.210). Catalysed by demethylspheroidene O-methyltransferase: DK389_31445.
Spheroidene => Hydroxyspheroidene. Spheroidene + H2O <=> Hydroxyspheroidene (R07536, EC 4.2.1.131). Catalysed by carotenoid 1,2-hydratase: DK389_31460.
Spheroidenone => Hydroxyspheroidenone. Spheroidenone + H2O <=> Hydroxyspheroidenone (R07539, EC 4.2.1.131). Catalysed by carotenoid 1,2-hydratase: DK389_31460.
1-Hydroxy-1,2-dihydrolycopene => 3,4-Dihydroanhydrorhodovibrin. 1-Hydroxy-1,2-dihydrolycopene + S-Adenosyl-L-methionine <=> 3,4-Dihydroanhydrorhodovibrin + S-Adenosyl-L-homocysteine (R07527, EC 2.1.1.210). Catalysed by demethylspheroidene O-methyltransferase: DK389_31445.
3,4-Dihydroanhydrorhodovibrin => 3',4'-Dihydrorhodovibrin. 3,4-Dihydroanhydrorhodovibrin + H2O <=> 3',4'-Dihydrorhodovibrin (R07528, EC 4.2.1.131). Catalysed by carotenoid 1,2-hydratase: DK389_31460.
3',4'-Dihydrorhodovibrin => 3,4,3',4'-Tetrahydrospirilloxanthin. 3',4'-Dihydrorhodovibrin + S-Adenosyl-L-methionine <=> 3,4,3',4'-Tetrahydrospirilloxanthin + S-Adenosyl-L-homocysteine (R07529, EC 2.1.1.210). Catalysed by demethylspheroidene O-methyltransferase: DK389_31445.
Chlorobactene => Hydroxychlorobactene. Chlorobactene + H2O <=> Hydroxychlorobactene (R07543, EC 4.2.1.131). Catalysed by carotenoid 1,2-hydratase: DK389_31460.
1'-Hydroxy-gamma-carotene <=> 1'-Hydroxytorulene (R07517, EC 1.14.99.-). Catalysed by 1-hydroxycarotenoid 3,4-desaturase: DK389_31455.

## Modules complete in this genome
Lycopene biosynthesis, geranylgeranyl-PP => lycopene (M00097)
Spirilloxanthin biosynthesis, bacteria, lycopene => spirilloxanthin (M01039)
